Glutathione biosynthesis in Ruegeria profundi

Class: Sulfur metabolism. Proteins placed by automatic annotation (unreviewed entries).

Sub-pathway: glutathione from L-cysteine and L-glutamate
Step 2 of 2: glutathione synthase (EC 6.3.2.3). Genes: gshB (AVO44_14475, A0A0X3TRI9)
  gamma-L-glutamyl-L-cysteine + glycine + ATP = glutathione + ADP + phosphate + H(+) [RHEA:13557]
